One subsystem of AGORA2 Kocuria rhizophila P7 4, a genome-scale metabolic model of Kocuria rhizophila P7 4, version 2.01: 24 reactions and 23 genes.
Reactions are grouped by the subsystem they have in other AGORA2 strains.

1. Methyltransferase, EC 2.1.1.-
   5 Methyltetrahydropteroyltri L glutamate + S-Adenosyl-L-homocysteine + proton <=> S-Adenosyl-L-methionine + Tetrahydropteroyltri L glutamate  (cytoplasm)
   Genes: GGK_RS0112295

2. S-adenosyl-L-methionine:S-adenosyl-L-methionine 3-amino-3-carboxypropyltransferase
   3 S-Adenosyl-L-methionine <=> 3 5-Methylthioadenosine + 4 proton + Nicotianamine  (cytoplasm)
   Genes: GGK_RS0109485

3. S-adenosylhomocysteine nucleosidase reversible, EC 3.2.2.9
   S-Adenosyl-L-homocysteine + Water <=> Adenine + S-Ribosyl-L-homocysteine  (cytoplasm)
   Genes: GGK_RS0110370 and GGK_RS0110370

4. homoserine O-trans-acetylase, EC 2.3.1.31
   Acetyl-CoA + L-homoserine <=> O-Acetyl-L-homoserine + Coenzyme A  (cytoplasm)
   Genes: 1029824.3.1213.peg

5. O-acetylhomoserine (thiol)-lyase, EC 2.5.1.49
   O-Acetyl-L-homoserine + Hydrogen sulfide => Acetate + proton + L-homocysteine  (cytoplasm)
   Genes: 1029824.3.1214.peg

6. O-Acetyl-L-homoserine acetate-lyase, EC 2.5.1.49
   O-Acetyl-L-homoserine + Reduced thioredoxin + thiosulfate(2-) <=> Acetate + proton + L-homocysteine + Sulfite + Oxidized thioredoxin  (cytoplasm)
   Genes: GGK_RS0106155

7. cysteine synthase (Thiosulfate), EC 2.5.1.47
   O-Acetyl-L-serine + Reduced thioredoxin + thiosulfate(2-) <=> Acetate + L-cysteine + proton + Sulfite + Oxidized thioredoxin  (cytoplasm)
   Genes: GGK_RS0109485

8. Cysteine Desulfhydrase, EC 4.4.1.1
   L-cysteine + Water => Hydrogen sulfide + Ammonium + Pyruvate  (cytoplasm)
   Genes: GGK_RS0104305 or qcrC

9. cysteine synthase, EC 2.5.1.47
   O-Acetyl-L-serine + Hydrogen sulfide => Acetate + L-cysteine + proton  (cytoplasm)
   Genes: 1029824.3.1880_5.peg

10. O-Acetyl-L-homoserine succinate-lyase (adding cysteine), EC 2.5.1.48
   O-Acetyl-L-homoserine + L-cysteine => Acetate + L-cystathionine + proton  (cytoplasm)
   Genes: 1029824.3.1654.peg

11. Cystathionine G-Lyase, EC 4.4.1.1
   L-cystathionine + Water => 2-Oxobutanoate + L-cysteine + Ammonium  (cytoplasm)
   Genes: GGK_RS0104305

12. O-succinylhomoserine lyase reversible, EC 4.2.99.9
   L-cysteine + O-Succinyl-L-homoserine <=> L-cystathionine + proton + Succinate  (cytoplasm)
   Genes: GGK_RS0108340 or OG312_RS06475 or WP_019310503.1

13. O-succinylhomoserine lyase (H2S), irreversible, EC 4.2.99.9
   Hydrogen sulfide + O-Succinyl-L-homoserine => proton + L-homocysteine + Succinate  (cytoplasm)
   Genes: GGK_RS0106155

14. Cystathionine Beta-Synthase, EC 4.2.1.22
   L-homocysteine + L-serine => L-cystathionine + Water  (cytoplasm)
   Genes: 1029824.3.1880_5.peg

15. 5 methyltetrahydropteroyltriglutamate homocysteine S methyltransferase, EC 2.1.1.14
   5 Methyltetrahydropteroyltri L glutamate + L-homocysteine => L-methionine + Tetrahydropteroyltri L glutamate  (cytoplasm)
   Genes: 1029824.3.2431_18.peg

16. Methionine Adenosyltransferase, EC 2.5.1.6
   ATP + Water + L-methionine => S-Adenosyl-L-methionine + hydrogenphosphate + Diphosphate  (cytoplasm)
   Genes: GGK_RS0101810

17. L-methionine-S-oxide reductase, reversible, EC 1.8.4.13, 1.8.4.14
   L-Methionine Sulfoxide + Reduced thioredoxin <=> Water + L-methionine + Oxidized thioredoxin  (cytoplasm)
   Genes: GGK_RS0109480

18. 3-Mercaptopyruvate:Cyanide Sulfurtransferase, EC 2.8.1.2
   3-mercaptopyruvate + Sulfite => Pyruvate + thiosulfate(2-)  (cytoplasm)
   Genes: GGK_RS0105020

19. 3-Mercaptolactate:NAD+ Oxidoreductase, EC 1.1.1.27
   3-Mercaptolactate + Nicotinamide adenine dinucleotide <=> proton + 3-mercaptopyruvate + Nicotinamide adenine dinucleotide - reduced  (cytoplasm)
   Genes: OG312_RS08515 or GGK_RS0101375 or GGK_RS0111600

20. 3-Mercaptopyruvate Sulfurtransferase, EC 2.8.1.2
   hydrogen cyanide + 3-mercaptopyruvate => proton + Pyruvate + thiocyanate  (cytoplasm)
   Genes: GGK_RS0105020

21. RE3009C
   Phosphoadenosine phosphosulfate + Reduced thioredoxin => 2 proton + adenosine 3,5-bismonophosphate(4-) + Sulfite + Oxidized thioredoxin  (cytoplasm)
   Genes: GGK_RS0112080 and GGK_RS0112080

22. Serine acetyltransferase (EC 2.3.1.30)
   Acetyl-CoA + L-serine => O-Acetyl-L-serine + Coenzyme A  (cytoplasm)
   Genes: 1029824.3.1881_1.peg

23. O-succinylhomoserine lyase (elimination)
   Water + O-Succinyl-L-homoserine => 2-Oxobutanoate + proton + Ammonium + Succinate  (cytoplasm)
   Genes: GGK_RS0108340 or WP_019310503.1 or OG312_RS06475

24. L-Serine Ammonia-Lyase Ec:4.3.1.17
   L-serine => Ammonium + Pyruvate  (cytoplasm)
   Genes: GGK_RS0108210 and GGK_RS0108210

Genes: GGK_RS0112295, GGK_RS0110370, 1029824.3.1214.peg, GGK_RS0106155, GGK_RS0109485, GGK_RS0104305, qcrC, 1029824.3.1880_5.peg, GGK_RS0105020, 1029824.3.1213.peg, OG312_RS08515, GGK_RS0101375, GGK_RS0111600, GGK_RS0101810, 1029824.3.1654.peg, GGK_RS0109480, 1029824.3.2431_18.peg, GGK_RS0112080, 1029824.3.1881_1.peg, GGK_RS0108340, OG312_RS06475, WP_019310503.1, GGK_RS0108210

Subsystem: Methionine and cysteine metabolism